EMBL GEMs Trichococcus collinsii: Pyrimidine metabolism
Organism: Trichococcus collinsii
5 reactions and 5 genes.
The model file names no subsystems; reactions are grouped by the subsystem or pathway that their identifiers have in BiGG, VMH, KEGG or MetaCyc, so a group may be only a fragment of its pathway.

1. DCMP deaminase (DCMPDA), EC 3.5.4.12
   DCMP + H+ + H2O <=> DUMP + Ammonium  (cytosol)
   Genes: WP_086985328.1

2. Pyrimidine-nucleoside phosphorylase (cytosine) (PYNP1), EC 2.4.2.2
   Cytosine + Alpha-D-Ribose 1-phosphate => Cytidine + Phosphate  (cytosol)
   Genes: WP_086987505.1

3. ITP:cytidine 5'-phosphotransferase (ITCY), EC 2.7.1.48
   Cytidine + ITP => CMP + H+ + IDP  (cytosol)
   Genes: WP_086985370.1

4. Pyruvate kinase(5) (PYK5), EC 2.7.1.40
   H+ + IDP + Phosphoenolpyruvate => ITP + Pyruvate  (cytosol)
   Genes: WP_086987024.1

5. Uridine kinase (ITP:Uridine) (URIK3), EC 2.7.1.48
   ITP + Uridine => H+ + IDP + UMP  (cytosol)
   Genes: WP_086985370.1 or WP_086985651.1